EMBL GEMs Salimicrobium flavidum DSM 23127: Valine, leucine, and isoleucine metabolism
Organism: Salimicrobium flavidum DSM 23127
19 reactions and 17 genes.
The model file names no subsystems; reactions are grouped by the subsystem or pathway that their identifiers have in BiGG, VMH, KEGG or MetaCyc, so a group may be only a fragment of its pathway.

reaction | equation | compartment | EC | gene rule | PMID
3-hydroxyisobutyryl-CoA hydrolase | H2O + (S)-3-Hydroxyisobutyryl-CoA → CoA + H+ + 3-Hydroxy-2-methylpropanoate | cytosol | 3.1.2.4 | - | -
Acetolactate synthase | H+ + 2 Pyruvate → (S)-2-Acetolactate + CO2 | cytosol | 2.2.1.6 | WP_076557500.1 or (WP_076556854.1 and WP_076556855.1) | -
Ketol-acid reductoisomerase (2,3-dihydroxy-3-methylbutanoate) | (R)-2,3-Dihydroxy-3-methylbutanoate + NADP+ ⇌ (S)-2-Acetolactate + H+ + NADPH | cytosol | 1.1.1.86 | WP_076556853.1 | -
Acyl CoA dehydrogenase  isobutyryl CoA | O2 + 2 Isobutyryl-CoA → 2 H2O + 2 2-Methylprop-2-enoyl-CoA | cytosol | 1.3.99.2 | WP_076557882.1 or WP_076558329.1 or WP_076560016.1 | -
Dihydroxy-acid dehydratase (2,3-dihydroxy-3-methylbutanoate) | (R)-2,3-Dihydroxy-3-methylbutanoate → 3-Methyl-2-oxobutanoate + H2O | cytosol | 4.2.1.9 | WP_076557859.1 | -
2-isopropylmalate synthase | 3-Methyl-2-oxobutanoate + Acetyl-CoA + H2O → 3-Carboxy-3-hydroxy-4-methylpentanoate + CoA + H+ | cytosol | 2.3.3.13 | WP_076556852.1 | -
2-isopropylmalate hydratase | 2-Isopropylmaleate + H2O ⇌ 3-Carboxy-3-hydroxy-4-methylpentanoate | cytosol | 4.2.1.33 | WP_076556849.1 and WP_076556850.1 | -
Valine dehydrogenase | H2O + NAD+ + L-Valine ⇌ 3-Methyl-2-oxobutanoate + H+ + NADH + Ammonium | cytosol | 1.4.1.23, 1.4.1.9 | WP_076556441.1 | -
Valine transaminase | 2-Oxoglutarate + L-Valine ⇌ 3-Methyl-2-oxobutanoate + L-Glutamate | cytosol | 2.6.1.6 | WP_076556856.1 or WP_076556868.1 | -
Isoleucine transaminase | 2-Oxoglutarate + L-Isoleucine ⇌ (S)-3-Methyl-2-oxopentanoate + L-Glutamate | cytosol | 2.6.1.42 | WP_076556856.1 or WP_076556868.1 | -
Leucine transaminase | 2-Oxoglutarate + L-Leucine ⇌ 4-Methyl-2-oxopentanoate + L-Glutamate | cytosol | 2.6.1.67 | WP_076556856.1 or WP_076556868.1 | -
L leucine dehydrogenase | H2O + L-Leucine + NAD+ ⇌ 4-Methyl-2-oxopentanoate + H+ + NADH + Ammonium | cytosol | 1.4.1.9 | WP_076556441.1 | -
3-isopropylmalate dehydrogenase | 3-Carboxy-2-hydroxy-4-methylpentanoate + NAD+ → 3-Carboxy-4-methyl-2-oxopentanoate + H+ + NADH | cytosol | 1.1.1.85 | WP_076556851.1 | -
2-Oxo-4-methyl-3-carboxypentanoate decarboxylation | 3-Carboxy-4-methyl-2-oxopentanoate + H+ → 4-Methyl-2-oxopentanoate + CO2 | cytosol | 1.1.1.85 | none (spontaneous) | -
3-isopropylmalate dehydratase | 3-Carboxy-2-hydroxy-4-methylpentanoate ⇌ 2-Isopropylmaleate + H2O | cytosol | 4.2.1.33 | WP_076556849.1 and WP_076556850.1 | -
L-threonine deaminase | L-Threonine → 2-Oxobutanoate + Ammonium | cytosol | 4.3.1.19 | WP_076556827.1 or WP_076556952.1 | -
2-aceto-2-hydroxybutanoate synthase | 2-Oxobutanoate + H+ + Pyruvate → (S)-2-Aceto-2-hydroxybutanoate + CO2 | cytosol | 2.2.1.6 | WP_076556854.1 and WP_076556855.1 | -
Ketol-acid reductoisomerase (2-Acetolactate) | (S)-2-Aceto-2-hydroxybutanoate + H+ + NADPH ⇌ (R)-2,3-Dihydroxy-3-methylpentanoate + NADP+ | cytosol | 1.1.1.86 | WP_076556853.1 | -
Dihydroxy-acid dehydratase (2,3-dihydroxy-3-methylpentanoate) | (R)-2,3-Dihydroxy-3-methylpentanoate → (S)-3-Methyl-2-oxopentanoate + H2O | cytosol | 4.2.1.9 | WP_076557859.1 | -

Genes: WP_076556854.1, WP_076556855.1, WP_076557500.1, WP_076557882.1, WP_076558329.1, WP_076560016.1, WP_076557859.1, WP_076556856.1, WP_076556868.1, WP_076556851.1, WP_076556849.1, WP_076556850.1, WP_076556852.1, WP_076556853.1, WP_076556441.1, WP_076556827.1, WP_076556952.1